# Cell wall organisation > sporopollenin > export

Organism: Marchantia polymorpha
Source: MapMan bin assignment (MapMan store resource 538)

Cell wall organisation > sporopollenin > export > sporopollenin export factor (IEF) (1):
- mapoly0125s0017

Identifier: 21.8.2
Parent bin: Cell wall organisation > sporopollenin
Child terms with annotated genes: Cell wall organisation > sporopollenin > export > sporopollenin export factor (IEF) (1)
